Organism: Pontibacter lucknowensis. Proteins placed by automatic annotation (unreviewed entries).

Member: N-acetylmuramic acid 6-phosphate etherase (EC 4.2.1.126). Genes: murQ (SAMN05421545_3235, A0A1N7A5P0), murQ (SAMN05421545_3869, A0A1N7BBM5)
  N-acetyl-D-muramate 6-phosphate + H2O = N-acetyl-D-glucosamine 6-phosphate + (R)-lactate [RHEA:26410]

Pathway: N-acetylmuramate degradation (amino-sugar metabolism) in Pontibacter lucknowensis.
